# Exopolysaccharide biosynthesis - Streptomyces xiamenensis
KEGG pathway sxi00543
Organism: Streptomyces xiamenensis (Prokaryotes > Bacteria > Actinomycetota > Streptomyces)
Derived from the reference map by orthology, which does not show that the pathway is active here.
Class: Metabolism > Glycan biosynthesis and metabolism

[Genes]
* SXIM_12050: glycosyl transferase [K03208]
* SXIM_41350: transferase [K02851; EC 2.7.8.33, 2.7.8.35]
